A KEGG organism pathway
Organism: Acinetobacter piscicola (Prokaryotes > Bacteria > other Gammaproteobacteria > Acinetobacter)
Genes are placed on KEGG's reference pathway by orthology. The organism may not use every step.
Only part of this genome's gene assignments is listed here.

## Reaction sequence 1
(1) L-Serine <=> O-Acetyl-L-serine. L-Serine + Acetyl-CoA <=> O-Acetyl-L-serine + CoA (R00586, EC 2.3.1.30). Catalysed by serine O-acetyltransferase: epsC (ACDW34_06580), cysE (ACDW34_10605).
(2) O-Acetyl-L-serine + Hydrogen sulfide => L-Cysteine. O-Acetyl-L-serine + Hydrogen sulfide <=> L-Cysteine + Acetate (R00897, EC 2.5.1.47). Catalysed by cysteine synthase: cysK (ACDW34_08115).

## Reaction sequence 2 (genes listed for only part of it)
(1) L-Methionine => S-Adenosyl-L-methionine. Orthophosphate + Diphosphate + S-Adenosyl-L-methionine <=> ATP + L-Methionine + H2O (R00177, EC 2.5.1.6). Catalysed by S-adenosylmethionine synthetase: metK (ACDW34_08945).
(2) S-Adenosyl-L-methionine => S-Adenosyl-L-homocysteine. Reaction R04858.
(3) S-Adenosyl-L-homocysteine => L-Homocysteine. S-Adenosyl-L-homocysteine + H2O <=> Adenosine + L-Homocysteine (R00192, EC 3.13.2.1). Catalysed by adenosylhomocysteinase: ahcY (ACDW34_11965), ahcY (ACDW34_12030).
(4) L-Serine + L-Homocysteine => L-Cystathionine. Reaction R01290.

## Further reactions
4-Phospho-L-aspartate => L-Aspartate 4-semialdehyde. L-Aspartate 4-semialdehyde + Orthophosphate + NADP+ <=> 4-Phospho-L-aspartate + NADPH + H+ (R02291, EC 1.2.1.11). Catalysed by aspartate-semialdehyde dehydrogenase: asd (ACDW34_15530).
(S)-2-Aminobutanoate => gamma-L-Glutamyl-L-2-aminobutyrate. ATP + L-Glutamate + (S)-2-Aminobutanoate <=> ADP + Orthophosphate + gamma-L-Glutamyl-L-2-aminobutyrate (R10993, EC 6.3.2.2). Catalysed by glutamate---cysteine ligase: gshA (ACDW34_00950).
O-Phospho-L-serine <=> 3-Phosphonooxypyruvate. O-Phospho-L-serine + 2-Oxoglutarate <=> 3-Phosphonooxypyruvate + L-Glutamate (R04173, EC 2.6.1.52). Catalysed by phosphoserine aminotransferase: serC (ACDW34_12115).
O-Phospho-L-serine => L-Cysteine. O-Phospho-L-serine + Hydrogen sulfide <=> L-Cysteine + Orthophosphate (R07274, EC 2.5.1.47). Catalysed by cysteine synthase: cysK.
O-Acetyl-L-serine => S-Sulfo-L-cysteine. O-Acetyl-L-serine + Thiosulfate <=> S-Sulfo-L-cysteine + Acetate (R03132, EC 2.5.1.144). Catalysed by S-sulfo-L-cysteine synthase (O-acetyl-L-serine-dependent): cysM (ACDW34_14820).

The pathway described above: Cysteine and methionine metabolism - Acinetobacter piscicola
KEGG pathway apis00270
Class: Metabolism > Amino acid metabolism

## Modules complete in this genome
Cysteine biosynthesis, serine => cysteine (M00021)
